A KEGG organism pathway
Organism: Prauserella marina (Prokaryotes > Bacteria > Actinomycetota > Prauserella)
Genes are placed on KEGG's reference pathway by orthology. The organism may not use every step.

## Reaction sequence 1
(1) D-Galactose <=> alpha-D-Galactose (R10619, EC 5.1.3.3). Catalysed by aldose 1-epimerase: BAY61_27765.
(2) alpha-D-Galactose => alpha-D-Galactose 1-phosphate. ATP + alpha-D-Galactose <=> ADP + alpha-D-Galactose 1-phosphate (R01092, EC 2.7.1.6). Catalysed by galactokinase: BAY61_23485.
(3) alpha-D-Galactose 1-phosphate + UDP-glucose <=> UDP-alpha-D-galactose + D-Glucose 1-phosphate. UDP-glucose + alpha-D-Galactose 1-phosphate <=> D-Glucose 1-phosphate + UDP-alpha-D-galactose (R00955, EC 2.7.7.12). Catalysed by UDPglucose--hexose-1-phosphate uridylyltransferase: BAY61_27405.
(4) UDP-alpha-D-galactose <=> UDP-glucose. UDP-glucose <=> UDP-alpha-D-galactose (R00291, EC 5.1.3.2). Catalysed by UDP-glucose 4-epimerase: BAY61_01945, BAY61_11765, BAY61_23490, BAY61_27855, BAY61_16340.

## Further reactions
UDP-alpha-D-galactose <=> UDP-alpha-D-galactofuranose (R00505, EC 5.4.99.9). Catalysed by UDP-galactopyranose mutase: BAY61_00835.
D-Galactonate => 2-Dehydro-3-deoxy-D-galactonate. D-Galactonate <=> 2-Dehydro-3-deoxy-D-galactonate + H2O (R03033, EC 4.2.1.6). Catalysed by galactonate dehydratase: BAY61_13505.
D-Tagatose 6-phosphate <=> D-Tagatose 1,6-bisphosphate. D-Tagatose 6-phosphate + ATP <=> D-Tagatose 1,6-bisphosphate + ADP (R03236, EC 2.7.1.11). Catalysed by ATP-dependent phosphofructokinase / diphosphate-dependent phosphofructokinase: BAY61_10740.
D-Galactose <=> D-Tagatose (R13545, EC 5.3.1.4). Catalysed by L-arabinose isomerase: BAY61_29855.
alpha-D-Glucose <=> alpha-D-Glucose 6-phosphate. ATP + alpha-D-Glucose <=> ADP + alpha-D-Glucose 6-phosphate (R01786, EC 2.7.1.2). Catalysed by glucokinase: BAY61_10705.
Sucrose => D-Glucose + D-Fructose. Sucrose + H2O <=> D-Fructose + D-Glucose (R00801, EC 3.2.1.20). Catalysed by alpha-glucosidase: BAY61_08520, BAY61_30295.
D-Glucose 1-phosphate <=> UDP-glucose. UTP + D-Glucose 1-phosphate <=> Diphosphate + UDP-glucose (R00289, EC 2.7.7.9). Catalysed by UTP--glucose-1-phosphate uridylyltransferase: BAY61_27365.

Name of this pathway: Galactose metabolism - Prauserella marina
KEGG pathway pmad00052
Class: Metabolism > Carbohydrate metabolism

## Modules complete in this genome
Galactose degradation, Leloir pathway, galactose => alpha-D-glucose-1P (M00632)
UDP-Gal biosynthesis, Gal => UDP-Gal (M00554)
UDP-Galf biosynthesis, UDP-Glc => UDP-Galf (M01004)
